# Bacterial secretion system - Amycolatopsis roodepoortensis
KEGG pathway aroo03070
Organism: Amycolatopsis roodepoortensis (Prokaryotes > Bacteria > Actinomycetota > Amycolatopsis)
Derived from the reference map by orthology, which does not show that the pathway is active here.
Class: Environmental Information Processing > Membrane transport

Genes
secD (NQK81_43965): protein translocase subunit SecD [K03072]
secD (NQK81_42425): protein translocase subunit SecD [K12257]
secF (NQK81_43970): protein translocase subunit SecF [K03074]
secE (NQK81_19720): preprotein translocase subunit SecE [K03073]
secG (NQK81_08140): preprotein translocase subunit SecG [K03075]
NQK81_11235: preprotein translocase subunit SecY [K03076]
secY (NQK81_19410): preprotein translocase subunit SecY [K03076]
yajC (NQK81_43960): preprotein translocase subunit YajC [K03210]
yidC (NQK81_25610): membrane protein insertase YidC [K03217]
yidC (NQK81_42935): membrane protein insertase YidC [K03217]
secA2 (NQK81_16845): accessory Sec system translocase SecA2 [K03070; EC 7.4.2.8]
secA (NQK81_32000): preprotein translocase subunit SecA [K03070; EC 7.4.2.8]
ftsY (NQK81_36835): signal recognition particle-docking protein FtsY [K03110]
ffh (NQK81_37070): signal recognition particle protein [K03106; EC 3.6.5.4]
tatA (NQK81_03415): Sec-independent protein translocase subunit TatA [K03116]
tatB (NQK81_17605): Sec-independent protein translocase protein TatB [K03117]
tatC (NQK81_03410): twin-arginine translocase subunit TatC [K03118]
